Oxidative phosphorylation in Rhodoferax fermentans

Class: Energy metabolism. Proteins placed by automatic annotation (unreviewed entries).

Member: cytochrome-c oxidase (EC 7.1.1.9). Genes: RF819_16210 (A0A1T1AVC0)
  4 Fe(II)-[cytochrome c] + O2 + 8 H(+)(in) = 4 Fe(III)-[cytochrome c] + 2 H2O + 4 H(+)(out) [RHEA:11436]
Other members. Genes: RF819_16195 (A0A1T1AVI2)
